Gut microbiome atlas model msp_1227c: Phenylalanine metabolism
Organism: Libanicoccus massiliensis (metagenomic species pangenome msp_1227c)
3 reactions.
The model file names no subsystems; reactions are grouped by the subsystem or pathway that their identifiers have in BiGG, VMH, KEGG or MetaCyc, so a group may be only a fragment of its pathway.

- 2-Oxoglutarate + L-Phenylalanine <-> L-Glutamate + Phenylpyruvate in the cytosol. L-Phenylalanine:2-oxoglutarate aminotransferase (EC 2.6.1.1, 2.6.1.1, 2.6.1.9, 2.6.1.5, 2.6.1.57, 2.6.1.58, 2.6.1.9), no gene assigned.
- NADH + H+ + (E)-Cinnamate -> NAD + Phenylpropanoate in the cytosol. Phenylpropanoate:NAD+ delta2-oxidoreductase (EC 1.3.1.31), no gene assigned.
- NADH + H+ + 3-Oxoadipyl-CoA -> NAD + (3S)-3-Hydroxyadipyl-CoA in the cytosol. (S)-3-hydroxyacyl-CoA:NAD+ oxidoreductase (EC 1.1.1.35), no gene assigned.